Glycolysis in Chromatium okenii

Class: Carbohydrate degradation. Proteins placed by automatic annotation (unreviewed entries).

Sub-pathway: D-glyceraldehyde 3-phosphate and glycerone phosphate from D-glucose
Step 3 of 4: diphosphate--fructose-6-phosphate 1-phosphotransferase (EC 2.7.1.90). Genes: pfp (CXB77_10605, A0A2S7XR68)
  beta-D-fructose 6-phosphate + diphosphate = beta-D-fructose 1,6-bisphosphate + phosphate + H(+) [RHEA:13613]
Step 3 of 4: 6-phosphofructokinase (EC 2.7.1.11). Genes: pfkA (CXB77_16255, A0A2S7XPN6)
  beta-D-fructose 6-phosphate + ATP = beta-D-fructose 1,6-bisphosphate + ADP + H(+) [RHEA:16109]
Step 4 of 4: fructose-bisphosphate aldolase (EC 4.1.2.13). Genes: CXB77_01165 (A0A2S7XUU3)
  beta-D-fructose 1,6-bisphosphate = D-glyceraldehyde 3-phosphate + dihydroxyacetone phosphate [RHEA:14729]

Sub-pathway: D-glyceraldehyde 3-phosphate from glycerone phosphate
Step 1 of 1: triose-phosphate isomerase (EC 5.3.1.1). Genes: tpiA (CXB77_02235, A0A2S7XUE9)
  D-glyceraldehyde 3-phosphate = dihydroxyacetone phosphate [RHEA:18585]

Sub-pathway: pyruvate from D-glyceraldehyde 3-phosphate
Step 2 of 5: phosphoglycerate kinase (EC 2.7.2.3). Genes: pgk (CXB77_05875, A0A2S7XTR0), pgk (CXB77_01175, A0A2S7XUU5)
  (2R)-3-phosphoglycerate + ATP = (2R)-3-phospho-glyceroyl phosphate + ADP [RHEA:14801]
Step 3 of 5: phosphoglycerate mutase (2,3-diphosphoglycerate-dependent) (EC 5.4.2.11); phosphoglycerate mutase (2,3-diphosphoglycerate-independent) (EC 5.4.2.12). Genes: gpmI (CXB77_08480, A0A2S7XRN2)
  (2R)-2-phosphoglycerate = (2R)-3-phosphoglycerate [RHEA:15901]
Step 4 of 5: phosphopyruvate hydratase (EC 4.2.1.11). Genes: eno (CXB77_03305, A0A2S7XU33)
  (2R)-2-phosphoglycerate = phosphoenolpyruvate + H2O [RHEA:10164]
Step 5 of 5: pyruvate kinase (EC 2.7.1.40). Genes: pyk (CXB77_01170, A0A2S7XV24)
  pyruvate + ATP = phosphoenolpyruvate + ADP + H(+) [RHEA:18157]
